AGORA2 Bacillus megaterium SF185: Glyoxylate and dicarboxylate metabolism
Organism: Bacillus megaterium SF185
17 reactions and 22 genes.

1. (R)-3-Hydroxybutanoyl-CoA:NADP+ oxidoreductase
   (R)-3-hydroxybutanoyl-CoA(4-) + Nicotinamide adenine dinucleotide phosphate <-> Acetoacetyl-CoA + proton + Nicotinamide adenine dinucleotide phosphate - reduced  (cytosol)
   Genes: Bacillus_megaterium_SF185__.RAST.CDS.1554

2. Formate Dehydrogenase, EC 1.2.1.2
   Formate + Nicotinamide adenine dinucleotide -> Carbon dioxide + Nicotinamide adenine dinucleotide - reduced  (cytosol)
   Genes: (Bacillus_megaterium_SF185__.RAST.CDS.1034 or Bacillus_megaterium_SF185__.RAST.CDS.1033) or (Bacillus_megaterium_SF185__.RAST.CDS.1031 or Bacillus_megaterium_SF185__.RAST.CDS.1030)

3. glu-L[c]:ferredoxin oxidoreductase (transaminating), EC 1.4.7.1
   Oxidized ferredoxin + 2 L-glutamate <-> 2-Oxoglutarate + Reduced ferredoxin + L-glutamine  (cytosol)
   Genes: Bacillus_megaterium_SF185__.RAST.CDS.1470

4. Glyoxylate synthase, reversible, EC 2.3.3.9
   Coenzyme A + proton + L-malate <-> Acetyl-CoA + glyoxylate + Water  (cytosol)
   Genes: Bacillus_megaterium_SF185__.RAST.CDS.3341

5. Glyoxylate Oxidase
   glyoxylate + Water + Nicotinamide adenine dinucleotide -> 2 proton + Nicotinamide adenine dinucleotide - reduced + oxalate(2-)  (cytosol)
   Genes: Bacillus_megaterium_SF185__.RAST.CDS.1896 or Bacillus_megaterium_SF185__.RAST.CDS.4156 or Bacillus_megaterium_SF185__.RAST.CDS.2692 or Bacillus_megaterium_SF185__.RAST.CDS.2569 or Bacillus_megaterium_SF185__.RAST.CDS.3878 or Bacillus_megaterium_SF185__.RAST.CDS.2458

6. Glycolate dehydrogenase (NAD), EC 1.1.1.26
   glyoxylate + proton + Nicotinamide adenine dinucleotide - reduced -> glycolate + Nicotinamide adenine dinucleotide  (cytosol)
   Genes: Bacillus_megaterium_SF185__.RAST.CDS.969 and Bacillus_megaterium_SF185__.RAST.CDS.969

7. Glycolate oxidase, EC 1.1.3.15
   glycolate + O2 -> glyoxylate + Hydrogen peroxide  (cytosol)
   Genes: Bacillus_megaterium_SF185__.RAST.CDS.3342 and unknown gene

8. Glycolate Dehydrogenase (NADP), EC 1.1.1.79
   glyoxylate + proton + Nicotinamide adenine dinucleotide phosphate - reduced -> glycolate + Nicotinamide adenine dinucleotide phosphate  (cytosol)
   Genes: Bacillus_megaterium_SF185__.RAST.CDS.969 and Bacillus_megaterium_SF185__.RAST.CDS.969

9. Glycolate oxidase, EC 1.1.3.15
   glycolate + Ubiquinone-8 -> glyoxylate + Ubiquinol-8  (cytosol)
   Genes: Bacillus_megaterium_SF185__.RAST.CDS.3342 and (Bacillus_megaterium_SF185__.RAST.CDS.3343 or Bacillus_megaterium_SF185__.RAST.CDS.3113) and Bacillus_megaterium_SF185__.RAST.CDS.3344

10. Glycolate oxidase, EC 1.1.3.15
   glycolate + Menaquinone 8 -> glyoxylate + Menaquinol 8  (cytosol)
   Genes: (Bacillus_megaterium_SF185__.RAST.CDS.3343 or Bacillus_megaterium_SF185__.RAST.CDS.3113) and Bacillus_megaterium_SF185__.RAST.CDS.3342 and Bacillus_megaterium_SF185__.RAST.CDS.3344

11. Glycolate oxidase, EC 1.1.3.15
   2-Demethylmenaquinone 8 + glycolate -> 2-Demethylmenaquinol 8 + glyoxylate  (cytosol)
   Genes: Bacillus_megaterium_SF185__.RAST.CDS.3344 and (Bacillus_megaterium_SF185__.RAST.CDS.3113 or Bacillus_megaterium_SF185__.RAST.CDS.3343) and Bacillus_megaterium_SF185__.RAST.CDS.3342

12. Phosphoglycolate Phosphatase, EC 3.1.3.18
   2-phosphonatoglycolate(3-) + Water -> glycolate + hydrogenphosphate  (cytosol)
   Genes: Bacillus_megaterium_SF185__.RAST.CDS.3332

13. (R,R)-tartrate carboxy-lyase (D-glycerate-forming), EC 4.1.1.73
   proton + L-tartrate <-> Carbon dioxide + D-glycerate  (cytosol)
   Genes: Bacillus_megaterium_SF185__.RAST.CDS.2374 and Bacillus_megaterium_SF185__.RAST.CDS.2374

14. tartronate semialdehyde reductase, NADP, EC 1.1.1.60
   2-Hydroxy-3-oxopropanoate + proton + Nicotinamide adenine dinucleotide phosphate - reduced <-> D-glycerate + Nicotinamide adenine dinucleotide phosphate  (cytosol)
   Genes: Bacillus_megaterium_SF185__.RAST.CDS.626 or Bacillus_megaterium_SF185__.RAST.CDS.3177

15. tartrate dehydrogenase, EC 1.1.1.93
   Nicotinamide adenine dinucleotide + L-tartrate <-> proton + Nicotinamide adenine dinucleotide - reduced + Oxaloglycolate  (cytosol)
   Genes: Bacillus_megaterium_SF185__.RAST.CDS.2374 and Bacillus_megaterium_SF185__.RAST.CDS.2374

16. meso-Tartaric acid:NAD+ oxidoreductase, EC 1.1.1.93
   Nicotinamide adenine dinucleotide + meso-Tartrate <-> proton + Nicotinamide adenine dinucleotide - reduced + Oxaloglycolate  (cytosol)
   Genes: Bacillus_megaterium_SF185__.RAST.CDS.2374 and Bacillus_megaterium_SF185__.RAST.CDS.2374

17. tartronate semialdehyde reductase irreversible
   2-Hydroxy-3-oxopropanoate + proton + Nicotinamide adenine dinucleotide - reduced -> D-glycerate + Nicotinamide adenine dinucleotide  (cytosol)
   Genes: Bacillus_megaterium_SF185__.RAST.CDS.3177 or Bacillus_megaterium_SF185__.RAST.CDS.626

Genes: Bacillus_megaterium_SF185__.RAST.CDS.1554, Bacillus_megaterium_SF185__.RAST.CDS.1034, Bacillus_megaterium_SF185__.RAST.CDS.1033, Bacillus_megaterium_SF185__.RAST.CDS.1031, Bacillus_megaterium_SF185__.RAST.CDS.1030, Bacillus_megaterium_SF185__.RAST.CDS.1470, Bacillus_megaterium_SF185__.RAST.CDS.1896, Bacillus_megaterium_SF185__.RAST.CDS.4156, Bacillus_megaterium_SF185__.RAST.CDS.2692, Bacillus_megaterium_SF185__.RAST.CDS.2569, Bacillus_megaterium_SF185__.RAST.CDS.3878, Bacillus_megaterium_SF185__.RAST.CDS.2458, Bacillus_megaterium_SF185__.RAST.CDS.3341, Bacillus_megaterium_SF185__.RAST.CDS.969, Bacillus_megaterium_SF185__.RAST.CDS.3342, Bacillus_megaterium_SF185__.RAST.CDS.3343, Bacillus_megaterium_SF185__.RAST.CDS.3113, Bacillus_megaterium_SF185__.RAST.CDS.3344, Bacillus_megaterium_SF185__.RAST.CDS.3332, Bacillus_megaterium_SF185__.RAST.CDS.2374, Bacillus_megaterium_SF185__.RAST.CDS.3177, Bacillus_megaterium_SF185__.RAST.CDS.626